Organism: Capsicum annuum
Source: MapMan bin assignment (PLAZA 5.0)

Genes assigned to this bin (1):
- CAN.G1656.4

MapMan bin: Protein biosynthesis > translation initiation > Pre-Initiation Complex (PIC) module > eIF3 mRNA-to-PIC binding complex > component eIF3e
Identifier: 17.4.1.3.5
Parent bin: Protein biosynthesis > translation initiation > Pre-Initiation Complex (PIC) module > eIF3 mRNA-to-PIC binding complex
